Organism: Mesorhizobium atlanticum. Proteins placed by automatic annotation (unreviewed entries).

Member: 3-deoxy-8-phosphooctulonate synthase (EC 2.5.1.55). Genes: kdsA (DPM35_21020, A0A330GMR6)
  D-arabinose 5-phosphate + phosphoenolpyruvate + H2O = 3-deoxy-alpha-D-manno-2-octulosonate-8-phosphate + phosphate [RHEA:14053]

Pathway: lipopolysaccharide biosynthesis (bacterial outer membrane biogenesis) in Mesorhizobium atlanticum.
